Pathway: Biotin metabolism - Pseudoalteromonas tunicata
KEGG pathway ptu00780
Organism: Pseudoalteromonas tunicata (Prokaryotes > Bacteria > other Gammaproteobacteria > Pseudoalteromonas)
Genes are placed on KEGG's reference pathway by orthology. The organism may not use every step.
Class: Metabolism > Metabolism of cofactors and vitamins

## Biotin biosynthesis, pimeloyl-ACP/CoA => biotin (module M00123, complete in this genome)
Step 1: Pimeloyl-[acyl-carrier protein] => 8-Amino-7-oxononanoate. Pimeloyl-[acyl-carrier protein] + L-Alanine <=> 8-Amino-7-oxononanoate + Acyl-carrier protein + CO2 (R10124, EC 2.3.1.47). Catalysed by 8-amino-7-oxononanoate synthase: bioF (PTUN_a2060).
Step 2: New starting compound: Pimeloyl-CoA => 8-Amino-7-oxononanoate. Pimeloyl-CoA + L-Alanine <=> 8-Amino-7-oxononanoate + CoA + CO2 (R03210, EC 2.3.1.47). Catalysed by 8-amino-7-oxononanoate synthase: bioF.
Step 3: 8-Amino-7-oxononanoate => 7,8-Diaminononanoate. S-Adenosyl-L-methionine + 8-Amino-7-oxononanoate <=> S-Adenosyl-4-methylthio-2-oxobutanoate + 7,8-Diaminononanoate (R03231, EC 2.6.1.62). Catalysed by adenosylmethionine---8-amino-7-oxononanoate aminotransferase: bioA (PTUN_a2058).
Step 4: 7,8-Diaminononanoate => Dethiobiotin. ATP + 7,8-Diaminononanoate + CO2 <=> ADP + Orthophosphate + Dethiobiotin (R03182, EC 6.3.3.3). Catalysed by dethiobiotin synthetase: bioD (PTUN_a2062).
Step 5: Dethiobiotin => Biotin. Dethiobiotin + Sulfur donor + 2 S-Adenosyl-L-methionine + 2 e- + 2 H+ <=> Biotin + 2 L-Methionine + 2 5'-Deoxyadenosine (R01078, EC 2.8.1.6). Catalysed by biotin synthase: bioB (PTUN_a2059).

## Pimeloyl-ACP biosynthesis, BioC-BioH pathway, malonyl-ACP => pimeloyl-ACP (module M00572, partly present)
Step 1: Malonyl-[acyl-carrier protein] => Malonyl-[acp] methyl ester. S-Adenosyl-L-methionine + Malonyl-[acyl-carrier protein] <=> S-Adenosyl-L-homocysteine + Malonyl-[acp] methyl ester (R09543, EC 2.1.1.197). Catalysed by malonyl-CoA O-methyltransferase: bioC (PTUN_a2061).
Step 2: Malonyl-[acp] methyl ester => 3-Ketoglutaryl-[acp] methyl ester. Malonyl-[acp] methyl ester + Malonyl-[acyl-carrier protein] <=> 3-Ketoglutaryl-[acp] methyl ester + CO2 + Acyl-carrier protein (R10115, EC 2.3.1.179, 2.3.1.41). Catalysed by 3-oxoacyl-[acyl-carrier-protein] synthase I: fabB (PTUN_a1302); 3-oxoacyl-[acyl-carrier-protein] synthase II: fabF (PTUN_a2500), PTUN_a4235.
Step 3: 3-Ketoglutaryl-[acp] methyl ester => 3-Hydroxyglutaryl-[acp] methyl ester. 3-Ketoglutaryl-[acp] methyl ester + NADPH + H+ <=> 3-Hydroxyglutaryl-[acp] methyl ester + NADP+ (R10116, EC 1.1.1.100). Catalysed by 3-oxoacyl-[acyl-carrier protein] reductase: PTUN_a0490, fabG (PTUN_a2503), PTUN_a4232, fabG (PTUN_a2091).
Step 4: 3-Hydroxyglutaryl-[acp] methyl ester => Enoylglutaryl-[acp] methyl ester. 3-Hydroxyglutaryl-[acp] methyl ester <=> Enoylglutaryl-[acp] methyl ester + H2O (R10117, EC 4.2.1.59). Catalysed by 3-hydroxyacyl-[acyl-carrier-protein] dehydratase: fabZ (PTUN_a2970).
Step 5: Enoylglutaryl-[acp] methyl ester => Glutaryl-[acp] methyl ester. Reaction R10118. No gene is listed for this step.
Step 6: Glutaryl-[acp] methyl ester => 3-Ketopimeloyl-[acp] methyl ester. Glutaryl-[acp] methyl ester + Malonyl-[acyl-carrier protein] <=> 3-Ketopimeloyl-[acp] methyl ester + CO2 + Acyl-carrier protein (R10119, EC 2.3.1.179, 2.3.1.41). Catalysed by 3-oxoacyl-[acyl-carrier-protein] synthase I: fabB; 3-oxoacyl-[acyl-carrier-protein] synthase II: fabF, PTUN_a4235.
Step 7: 3-Ketopimeloyl-[acp] methyl ester => 3-Hydroxypimeloyl-[acp] methyl ester. 3-Ketopimeloyl-[acp] methyl ester + NADPH + H+ <=> 3-Hydroxypimeloyl-[acp] methyl ester + NADP+ (R10120, EC 1.1.1.100). Catalysed by 3-oxoacyl-[acyl-carrier protein] reductase: PTUN_a0490, fabG, PTUN_a4232.
Step 8: 3-Hydroxypimeloyl-[acp] methyl ester => Enoylpimeloyl-[acp] methyl ester. 3-Hydroxypimeloyl-[acp] methyl ester <=> Enoylpimeloyl-[acp] methyl ester + H2O (R10121, EC 4.2.1.59). Catalysed by 3-hydroxyacyl-[acyl-carrier-protein] dehydratase: fabZ.
Step 9: Enoylpimeloyl-[acp] methyl ester => Pimeloyl-[acyl-carrier protein] methyl ester. Reaction R10122. No gene is listed for this step.
Step 10: Pimeloyl-[acyl-carrier protein] methyl ester => Pimeloyl-[acyl-carrier protein]. Pimeloyl-[acyl-carrier protein] methyl ester + H2O <=> Pimeloyl-[acyl-carrier protein] + Methanol (R09725, EC 3.1.1.85). Catalysed by pimeloyl-[acyl-carrier protein] methyl ester esterase: bioH (PTUN_a3821).

## Further reactions
* 8-Amino-7-(carboxyamino)nonanoate => Dethiobiotin. 8-Amino-7-(carboxyamino)nonanoate + ATP <=> Dethiobiotin + ADP + Orthophosphate (R12934, EC 6.3.3.3). Catalysed by dethiobiotin synthetase: bioD.
* Biotin => Biotinyl-5'-AMP. ATP + Biotin <=> Diphosphate + Biotinyl-5'-AMP (R01074, EC 6.3.4.15). Catalysed by BirA family transcriptional regulator, biotin operon repressor / biotin---[acetyl-CoA-carboxylase] ligase: birA (PTUN_a3942).
* Biotinyl-5'-AMP => Holo-[carboxylase]. Biotinyl-5'-AMP + Apo-[carboxylase] <=> AMP + Holo-[carboxylase] (R05145, EC 6.3.4.15). Catalysed by BirA family transcriptional regulator, biotin operon repressor / biotin---[acetyl-CoA-carboxylase] ligase: birA.

## Modules complete in this genome
* Biotin biosynthesis, pimeloyl-ACP/CoA => biotin (M00123)
